Pyruvate metabolism in Sodalis praecaptivus HS1
Subsystem of EMBL GEMs Sodalis praecaptivus HS1, a genome-scale metabolic model of Sodalis praecaptivus HS1. It holds 15 reactions and 25 genes.
The model file names no subsystems; reactions are grouped by the subsystem or pathway that their identifiers have in BiGG, VMH, KEGG or MetaCyc, so a group may be only a fragment of its pathway.

1. Acetate kinase (ACKr), EC 2.7.2.15
   Acetate + ATP <-> Acetyl phosphate + ADP  (cytosol)
   Genes: WP_025421527.1 or WP_025421891.1

2. Phosphotransacetylase (PTAr), EC 2.3.1.8
   Acetyl-CoA + Phosphate <-> Acetyl phosphate + CoA  (cytosol)
   Genes: WP_038668332.1

3. Acetyl-CoA synthetase (ACS), EC 6.2.1.1
   Acetate + ATP + CoA -> Acetyl-CoA + AMP + Diphosphate  (cytosol)
   Genes: WP_025423940.1

4. Acetaldehyde dehydrogenase (acetylating) (ACALD), EC 1.2.1.10
   Acetaldehyde + CoA + NAD+ <-> Acetyl-CoA + H+ + NADH  (cytosol)
   Genes: WP_025422013.1

5. Acetaldehyde dehydrogenase (ADHEr)
   Acetyl-CoA + 2 H+ + 2 NADH -> CoA + Ethanol + 2 NAD+  (cytosol)
   Genes: WP_025422013.1

6. Alcohol dehydrogenase (ethanol) (ALCD2x), EC 1.1.1.71
   Ethanol + NAD+ <-> Acetaldehyde + H+ + NADH  (cytosol)
   Genes: WP_025421614.1 or WP_025422013.1 or WP_025422300.1 or WP_025422510.1 or WP_025423868.1

7. Alcohol dehydrogenase  reverse rxn  acetaldehyde   ethanol (ALCD2ir), EC 1.1.1.71
   Acetaldehyde + H+ + NADH -> Ethanol + NAD+  (cytosol)
   Genes: WP_025422510.1 or WP_025423868.1

8. Aldose reductase (acetol) (ALR3)
   Acetol + H+ + NADPH -> (S)-Propane-1,2-diol + NADP+  (cytosol)
   Genes: WP_025422300.1

9. (S)-Malate:(acceptor) oxidoreductase (DMALRED), EC 1.1.5.4
   FAD + L-Malate -> FADH2 + Oxaloacetate  (cytosol)
   Genes: WP_025421348.1

10. Oxaloacetate decarboxylase (OAADC), EC 4.1.1.3
   H+ + Oxaloacetate -> CO2 + Pyruvate  (cytosol)
   Genes: WP_025421888.1

11. D-lactate dehydrogenase (LDH_D), EC 1.1.1.28
   D-Lactate + NAD+ <-> H+ + NADH + Pyruvate  (cytosol)
   Genes: WP_025422094.1 or WP_025422462.1

12. Pyruvate formate lyase (PFL), EC 2.3.1.54
   CoA + Pyruvate -> Acetyl-CoA + Formate  (cytosol)
   Genes: WP_025421290.1 or (WP_025421290.1 and WP_025422811.1) or (WP_025422309.1 and WP_025422310.1) or (WP_025422810.1 and WP_025422811.1) or (WP_025421290.1 and WP_025422810.1 and WP_025422811.1)

13. Pyruvate flavodoxin oxidoreductase (PFOR), EC 1.2.7.-, 1.2.7.1
   CoA + H+ + Pyruvate + Flavodoxin (oxidized) - obsolete -> Acetyl-CoA + CO2 + Flavodoxin (reduced) - obsolete  (cytosol)
   Genes: (WP_025421003.1 and WP_025422629.1) or (WP_025421005.1 and WP_025422092.1) or (WP_025422092.1 and WP_051440239.1) or (WP_025422629.1 and WP_025423603.1)

14. Pyruvate synthase (POR5)
   CoA + 2 Flavodoxin semi oxidized + Pyruvate -> Acetyl-CoA + CO2 + 2 Flavodoxin reduced + H+  (cytosol)
   Genes: (WP_025421005.1 and WP_025422092.1) or (WP_025422092.1 and WP_051440239.1)

15. D-Lactaldehyde NAD+ oxidoreductase (glutathione-formylating) (LALDO)
   Reduced glutathione + D-Lactaldehyde + NAD+ <-> H+ + (R)-S-Lactoylglutathione + NADH  (cytosol)
   Genes: WP_025422509.1